N-acetylneuraminate degradation in Fontibacillus phaseoli

Class: Amino-sugar metabolism. Proteins placed by automatic annotation (unreviewed entries).

Sub-pathway: D-fructose 6-phosphate from N-acetylneuraminate
Step 3 of 5: N-acylglucosamine-6-phosphate 2-epimerase (EC 5.1.3.9). Genes: nanE (DFP94_104267, A0A369BE21), nanE (DFP94_10488, A0A369BGN1)
  an N-acyl-D-glucosamine 6-phosphate = an N-acyl-D-mannosamine 6-phosphate [RHEA:23932]
Step 5 of 5: glucosamine-6-phosphate deaminase (EC 3.5.99.6). Genes: nagB (DFP94_104245, A0A369BE01)
  alpha-D-glucosamine 6-phosphate + H2O = beta-D-fructose 6-phosphate + NH4(+) [RHEA:12172]
